Arginine biosynthesis

Organism: Manihot esculenta
Source: Plant Reactome R-MES-1119263; GO: obsolete L-arginine biosynthetic process via ornithine (GO:0042450)

Inferred computationally, by protein orthology, from the curated rice pathway; names of forms and residue numbers follow that pathway's proteins.

Parent pathway: Amino acid biosynthesis

Steps, following the curated links (steps without a link are placed after those that make their inputs):

Step 1: L-Glu converts to NAcGlu
Equation: L-Glu + Ac-CoA => NAcGlu + CoA-SH
Takes place in: plastid stroma
Catalysed by: Homologues of Aminoacid-N-acetyltransferase, L-glutamate N-acetyltransferase activity, acting on acetyl-CoA as donor (EC 2.3.1.1)
Where:
  L-Glu = L-glutamate(1-)
  Ac-CoA = acetyl-CoA(4-)
  NAcGlu = N-acetyl-L-glutamic acid
  CoA-SH = coenzyme A(4-)
  Homologues of Aminoacid-N-acetyltransferase = any of LOC110630209, LOC110628425
Next: step 2

Step 2: Conversion of NAcGlu to N-acetylglutamyl phosphate
Equation: NAcGlu + ATP => N-acetylglutamyl-phosphate + ADP
Takes place in: plastid stroma
Catalysed by: Homologues of acetylglutamate kinase, acetylglutamate kinase activity (EC 2.7.2.8)
Where:
  N-acetylglutamyl-phosphate = N-acetyl-L-gamma-glutamyl phosphate
  Homologues of acetylglutamate kinase = any of LOC110624884, LOC110619758
Next: step 3

Step 3: Conversion of N-acetylglutamyl phosphate to N-acetyl-L-glutamate-5-semialdehyde
Equation: N-acetylglutamyl-phosphate + NADPH => N-acetyl-L-glutamate 5-semialdehyde + NADP+ + Pi
Takes place in: plastid stroma
Catalysed by: LOC110600808, N-acetyl-gamma-glutamyl-phosphate reductase (NADP+) activity (EC 1.2.1.38)
Where:
  N-acetyl-L-glutamate 5-semialdehyde = 2-acetamido-5-oxopentanoic acid
Next: step 4

Step 4: Conversion of L-Glu to N-acetyl-L-ornithine
Equation: L-Glu + N-acetyl-L-glutamate 5-semialdehyde => N-acetyl-L-ornithine + 2OG
Takes place in: plastid stroma
Catalysed by: Homologues of acetylornithine transaminase, aspartate-semialdehyde dehydrogenase (NADP+) activity (EC 1.2.1.11)
Where:
  N-acetyl-L-ornithine = N(2)-acetyl-L-ornithine
  2OG = 2-oxoglutarate(2-)
  Homologues of acetylornithine transaminase = any of LOC110626353, LOC110618231
Next: step 5, step 6

Step 5: Synthesis of L-Ornithine catalyzed by acetyltransferase
Equation: N-acetyl-L-ornithine + L-Glu => L-Orn + NAcGlu
Takes place in: plastid stroma
Catalysed by: LOC110622040, L-glutamate N-acetyltransferase activity, acting on acetyl-L-ornithine as donor (EC 2.3.1.35)
Where:
  L-Orn = L-ornithinium(1+)

Step 6: Synthesis of L-Ornithine catalyzed by deacetylase
Equation: N-acetyl-L-ornithine + H2O => L-Orn + CH3COO-
Takes place in: plastid stroma
Catalysed by: LOC110605279, acetylornithine deacetylase activity (EC 3.5.1.16)
Where:
  CH3COO- = acetic acid

Step 7: Conversion of L-citrulline to L-argininosuccinate
Equation: L-Asp + L-Cit + ATP => N-(L-Arginino)succinate + PPi + adenosine 5'-monophosphate
Takes place in: plastid stroma
Catalysed by: LOC110611853, argininosuccinate synthase activity (EC 6.3.4.5)
Where:
  L-Asp = L-aspartate(1-)
  L-Cit = L-citrulline zwitterion
  N-(L-Arginino)succinate = (N(omega)-L-arginino)succinate(1-)

Members (10): LOC110600808, LOC110605279, LOC110611853, LOC110618231, LOC110619758, LOC110622040, LOC110624884, LOC110626353, LOC110628425, LOC110630209